MapMan bin: Protein biosynthesis > mRNA quality control > NGD No-Go Decay > Ribosome-associated Quality Control (RQC) complex > component RQC1
Species: Brassica napus
Database: MapMan bin assignment (PLAZA 5.0)
Identifier: 17.3.3.2.2
Parent bin: Protein biosynthesis > mRNA quality control > NGD No-Go Decay > Ribosome-associated Quality Control (RQC) complex

Genes assigned to this bin (4):
A05p00940, C04p01080, A04p34720, C04p72500
